Inositol phosphate metabolism in Bacteroides acidifaciens ERR2221207
Subsystem of AGORA2 Bacteroides acidifaciens ERR2221207, a genome-scale metabolic model of Bacteroides acidifaciens ERR2221207, version 2.01. It holds 5 reactions and 4 genes.

1. Myo-inositol-1-phosphate isomerase (MI1PI), EC 5.5.1.4
   1D-myo-inositol 1-phosphate(2-) ⇌ D-Glucose 6-phosphate  (cytosol)
   Genes: ERR2221207.contigs.RAST.CDS.1783

2. Myo-Inositol 1-Phosphatase (MI1PP), EC 3.1.3.25
   Water + 1D-myo-inositol 1-phosphate(2-) → myo-inositol + hydrogenphosphate  (cytosol)
   Genes: ERR2221207.contigs.RAST.CDS.1144

3. inositol 2 dehydrogenase (INS2D), EC 1.1.1.18
   myo-inositol + Nicotinamide adenine dinucleotide → 2-Inosose + proton + Nicotinamide adenine dinucleotide - reduced  (cytosol)
   Genes: ERR2221207.contigs.RAST.CDS.3457 or ERR2221207.contigs.RAST.CDS.3458

4. Myo-Inositol 3-Phosphatase (MI3PP), EC 3.1.3.25
   Water + 1D-myo-inositol 3-phosphate(2-) → myo-inositol + hydrogenphosphate  (cytosol)
   Genes: ERR2221207.contigs.RAST.CDS.1144

5. Myo-Inositol 4-Phosphatase (MI4PP), EC 3.1.3.25
   Water + 1D-myo-inositol 4-phosphate(2-) → myo-inositol + hydrogenphosphate  (cytosol)
   Genes: ERR2221207.contigs.RAST.CDS.1144

Genes: ERR2221207.contigs.RAST.CDS.3457, ERR2221207.contigs.RAST.CDS.3458, ERR2221207.contigs.RAST.CDS.1783, ERR2221207.contigs.RAST.CDS.1144